Organism: Aureobasidium namibiae CBS 147.97. Proteins placed by automatic annotation (unreviewed entries).

Sub-pathway: L-glutamate from 2-oxoglutarate and L-glutamine (NAD(+) route)
Step 1 of 1: glutamate synthase (NADH) (EC 1.4.1.14). Genes: M436DRAFT_38630 (A0A074XQ66)
  2 L-glutamate + NAD(+) = L-glutamine + 2-oxoglutarate + NADH + H(+) [RHEA:13753]

Pathway: L-glutamate biosynthesis via GLT pathway (amino-acid biosynthesis) in Aureobasidium namibiae CBS 147.97.
